Mitochondrial fatty acid synthesis pathway
Mus musculus pathway, WikiPathways WP4317
This pathway was inferred from Homo sapiens pathway WP4317.gpml (WP4317_r140505) with a 100.0% conversion rate.
Classified as: citric acid cycle pathway; classic metabolic pathway

Schematic presentation of the sequence of events. The indicated abbreviations follow the nomenclature used for the human enzymes and proteins. ACC, acetyl-CoA carboxylase; MCT, malonyl-CoA transferase; ACP, acyl-carrier protein; KAS, ketoacyl synthase; KAR, ketoacyl reductase; HTD2, hydroxyacyl-thioester reductase type 2; ETR, enoyl-thioester reductase. [J. Kastaniotis et al 2010]

How the pathway is wired:
- Acetyl-CoA [mitochondria] + (ATP, CO₂) -> Malonyl-CoA [mitochondria] (catalysed by Acaca [mitochondria])
- Malonyl-CoA [mitochondria] -> Malonyl-ACP [mitochondria] (catalysed by Mcat [mitochondria])
- Malonyl-ACP [mitochondria] -> 3-Ketoacyl-ACP [mitochondria] + (ATP, CO₂) (catalysed by Oxsm [mitochondria])
- 3-Ketoacyl-ACP [mitochondria] + (H, NADPH) -> 3-Hydroxyacyl-ACP [mitochondria] + NADP [mitochondria] (catalysed by Hsd17b12 [mitochondria])
- 3-Hydroxyacyl-ACP [mitochondria] -> Trans-2-enoyl-ACP [mitochondria] + water [mitochondria] (catalysed by Rpp14 [mitochondria])
- Trans-2-enoyl-ACP [mitochondria] + (H, NADPH) -> Acyl-ACP [mitochondria] + NADP [mitochondria] (catalysed by Mecr [mitochondria])
- Acyl-ACP [mitochondria] -> Acetyl/Acyl-ACP [mitochondria] (dashed line)
- Acyl-ACP [mitochondria] -> Medium/Long-chain fatty acids [mitochondria]
- Acyl-ACP [mitochondria] -> Octanoyl-ACP [mitochondria]
- Acetyl/Acyl-ACP [mitochondria] -> 3-Ketoacyl-ACP [mitochondria] (catalysed by Oxsm [mitochondria])

Members (6): Mecr, Hsd17b12, Rpp14, Acaca, Mcat, Oxsm

Compounds: H, Malonyl-CoA, 3-Ketoacyl-ACP, Malonyl-ACP, Octanoyl-ACP, Acetyl-CoA, ATP, CO₂, 3-Hydroxyacyl-ACP, Trans-2-enoyl-ACP, Acyl-ACP, Medium/Long-chain fatty acids, Acetyl/Acyl-ACP, NADP, NADPH, water

Diagram labels: Mitochondrion
Notes on components:
- Acetyl-CoA: The ChEBI ID with the correct charge is: 57288
- ATP: The ChEBI ID with the correct charge is: 30616
- NADPH: The ChEBI ID with the correct charge is: 57783
References:
- Des Rosiers C et al. (1995) Isotopomer analysis of citric acid cycle and gluconeogenesis in rat liver. Reversibility of isocitrate dehydrogenase and involvement of ATP-citrate lyase in gluconeogenesis. J Biol Chem. PMID 7730304
- Lambeth DO et al. (2004) Expression of two succinyl-CoA synthetases with different nucleotide specificities in mammalian tissues. J Biol Chem. PMID 15234968
- Greksák M et al. (1982) Citrate synthesis in intact rat-liver mitochondria is irreversible. Eur J Biochem. PMID 7060582
- Fernandez CA et al. (1995) Modeling of liver citric acid cycle and gluconeogenesis based on 13C mass isotopomer distribution analysis of intermediates. J Biol Chem. PMID 7730305
- Comte B et al. (2002) Reverse flux through cardiac NADP(+)-isocitrate dehydrogenase under normoxia and ischemia. Am J Physiol Heart Circ Physiol. PMID 12234803
- Hoek JB et al. (1988) Physiological roles of nicotinamide nucleotide transhydrogenase. Biochem J. PMID 3052428
- Sazanov LA et al. (1994) Proton-translocating transhydrogenase and NAD- and NADP-linked isocitrate dehydrogenases operate in a substrate cycle which contributes to fine regulation of the tricarboxylic acid cycle activity in mitochondria. FEBS Lett. PMID 8187868
- Sheu KF et al. (1999) The alpha-ketoglutarate dehydrogenase complex. Ann N Y Acad Sci. PMID 10672230
- Liu TC et al. (1993) Identification of two missense mutations in a dihydrolipoamide dehydrogenase-deficient patient. Proc Natl Acad Sci U S A. PMID 8506365
- Hiltunen JK et al. (2009) Mitochondrial fatty acid synthesis type II: more than just fatty acids. J Biol Chem. PMID 19028688
- Gabriel JL et al. (1986) Activity of purified NAD-specific isocitrate dehydrogenase at modulator and substrate concentrations approximating conditions in mitochondria. Metabolism. PMID 3724458
- Des Rosiers C et al. (1994) Reversibility of the mitochondrial isocitrate dehydrogenase reaction in the perfused rat liver. Evidence from isotopomer analysis of citric acid cycle intermediates. J Biol Chem. PMID 7961626
- Krebs HA et al. (1952) The conversion of citrate into cis-aconitate and isocitrate in the presence of aconitase. Biochem J. PMID 13018271
- Lawson AM et al. (1976) Urinary organic acids in man. I. Normal patterns. Clin Chem. PMID 949837
- Hiltunen JK et al. (2010) Mitochondrial fatty acid synthesis and respiration. Biochim Biophys Acta. PMID 20226757
- Johnson JD et al. (1998) Characterization of the ATP- and GTP-specific succinyl-CoA synthetases in pigeon. The enzymes incorporate the same alpha-subunit. J Biol Chem. PMID 9765290